ethylene glycol biosynthesis (engineered) in Candidatus Gallimonas intestinigallinarum
Subsystem of SRR22360831_bin.6 (ParkinsonLab/Chicken_microbiome), a genome-scale metabolic model of Candidatus Gallimonas intestinigallinarum. It holds 5 reactions and 5 genes.

reaction | equation | compartment | EC | gene rule | PMID
Ethanol:NADP+ oxidoreductase | NADP + Ethanol <-> H+ + NADPH + Acetaldehyde | cytosol | 1.1.1.2 | k141_71213_155_1369 or k141_96512_1484_342 | -
Glycerol:NADP+ oxidoreductase | NADP + Glycerol <-> H+ + NADPH + D-Glyceraldehyde | cytosol | 1.1.1.2 | k141_111667_5526_4591 or k141_12864_665_1627 or k141_71213_155_1369 or k141_96512_1484_342 | -
D-Xylonate hydro-lyase | D-Xylonate -> H2O + 2-Dehydro-3-deoxy-D-xylonate | cytosol | 4.2.1.82 | k141_29537_1788_136 | -
indole-3-ethanol:NADP+ oxidoreductase | NADP + Tryptophol <-> H+ + NADPH + Indoleacetaldehyde | cytosol | 1.1.1.2 | k141_71213_155_1369 or k141_96512_1484_342 | -
6-Hydroxyhexanoate:NADP+ oxidoreductase | NADP + 6-Hydroxyhexanoate <-> H+ + NADPH + 6-Oxohexanoate | cytosol | 1.1.1.2 | k141_71213_155_1369 or k141_96512_1484_342 | -